Nitrogen metabolism - Gavia stellata (red-throated loon)
KEGG pathway gste00910
Organism: Gavia stellata (red-throated loon) (Eukaryotes > Animals > Birds > other Neoaves)
The steps and any description are KEGG's general ones. This genome's genes are matched to them by orthology.
Only part of this genome's gene assignments is listed here.
Class: Metabolism > Energy metabolism

[Reactions]
Ammonia => Carbamoyl phosphate. 2 ATP + Ammonia + CO2 + H2O <=> 2 ADP + Orthophosphate + Carbamoyl phosphate (R00149, EC 6.3.4.16). Catalysed by carbamoyl-phosphate synthase (ammonia): CPS1 (104254124).
Ammonia => L-Glutamine. ATP + L-Glutamate + Ammonia <=> ADP + Orthophosphate + L-Glutamine (R00253, EC 6.3.1.2). Catalysed by glutamine synthetase: GLUL (104261191), 104262736.
L-Glutamate <=> Ammonia. L-Glutamate + NAD+ + H2O <=> 2-Oxoglutarate + Ammonia + NADH + H+ (R00243, EC 1.4.1.3). Catalysed by glutamate dehydrogenase (NAD(P)+): GLUD1 (104255431), 104256697.
L-Glutamate <=> Ammonia. L-Glutamate + NADP+ + H2O <=> 2-Oxoglutarate + Ammonia + NADPH + H+ (R00248, EC 1.4.1.3). Catalysed by glutamate dehydrogenase (NAD(P)+): GLUD1, 104256697.
CO2 => HCO3-. HCO3- + H+ <=> CO2 + H2O (R10092, EC 4.2.1.1). Catalysed by carbonic anhydrase: CA5A (104252497); carbonic anhydrase 2: 104258925; carbonic anhydrase 4: CA4 (104264657).
